L-tryptophan biosynthesis in Psittacicella melopsittaci

Class: Amino-acid biosynthesis. Proteins placed by automatic annotation (unreviewed entries).

Sub-pathway: L-tryptophan from chorismate
Step 1 of 5: anthranilate synthase (EC 4.1.3.27). Genes: trpE (CJP74_00770, A0A3A1Y887)
  chorismate + L-glutamine = anthranilate + pyruvate + L-glutamate + H(+) [RHEA:21732]
Step 2 of 5: anthranilate phosphoribosyltransferase (EC 2.4.2.18). Genes: trpD (CJP74_00760, A0A3A1Y6G7)
  N-(5-phospho-beta-D-ribosyl)anthranilate + diphosphate = 5-phospho-alpha-D-ribose 1-diphosphate + anthranilate [RHEA:11768]
Step 4 of 5: indole-3-glycerol-phosphate synthase (EC 4.1.1.48); phosphoribosylanthranilate isomerase (EC 5.3.1.24). Genes: trpF (CJP74_00755, A0A3A1Y6H0)
  1-(2-carboxyphenylamino)-1-deoxy-D-ribulose 5-phosphate + H(+) = (1S,2R)-1-C-(indol-3-yl)glycerol 3-phosphate + CO2 + H2O [RHEA:23476]
  N-(5-phospho-beta-D-ribosyl)anthranilate = 1-(2-carboxyphenylamino)-1-deoxy-D-ribulose 5-phosphate [RHEA:21540]
Step 5 of 5: tryptophan synthase (EC 4.2.1.20). Genes: trpB (CJP74_00750, A0A3A1Y8I9), trpA (CJP74_00745, A0A3A1Y9G5)
  (1S,2R)-1-C-(indol-3-yl)glycerol 3-phosphate + L-serine = D-glyceraldehyde 3-phosphate + L-tryptophan + H2O [RHEA:10532]
